Inositol phosphate metabolism - Streptomyces rectiverticillatus
KEGG pathway srk00562
Organism: Streptomyces rectiverticillatus (Prokaryotes > Bacteria > Actinomycetota > Streptomyces)
The steps and any description are KEGG's general ones. This genome's genes are matched to them by orthology.
Class: Metabolism > Carbohydrate metabolism

## Reactions
* 1D-myo-Inositol 3-phosphate => myo-Inositol. 1D-myo-Inositol 3-phosphate + H2O <=> myo-Inositol + Orthophosphate (R01187, EC 3.1.3.25). Catalysed by myo-inositol-1(or 4)-monophosphatase: FGW37_24640, FGW37_32750.
* 1-Phosphatidyl-D-myo-inositol => Inositol 1-phosphate. 1-Phosphatidyl-D-myo-inositol + H2O <=> Inositol 1-phosphate + 1,2-Diacyl-sn-glycerol (R03332, EC 3.1.4.3). Catalysed by phospholipase C: FGW37_14755.
* Inositol 1-phosphate => myo-Inositol. Inositol 1-phosphate + H2O <=> myo-Inositol + Orthophosphate (R01185, EC 3.1.3.25). Catalysed by myo-inositol-1(or 4)-monophosphatase: FGW37_24640, FGW37_32750.
* 1D-myo-Inositol 3-phosphate => 1-Phosphatidyl-1D-myo-inositol 3-phosphate. 1D-myo-Inositol 3-phosphate + CDP-diacylglycerol <=> 1-Phosphatidyl-1D-myo-inositol 3-phosphate + CMP (R13328, EC 2.7.8.-). Catalysed by phosphatidylinositol phosphate synthase: FGW37_06140.
* myo-Inositol 4-phosphate => myo-Inositol. myo-Inositol 4-phosphate + H2O <=> myo-Inositol + Orthophosphate (R01186, EC 3.1.3.25). Catalysed by myo-inositol-1(or 4)-monophosphatase: FGW37_24640, FGW37_32750.
* D-Glucose 6-phosphate <=> 1D-myo-Inositol 3-phosphate (R07324, EC 5.5.1.4). Catalysed by myo-inositol-1-phosphate synthase: FGW37_16690.

## Other genes on the map
* FGW37_28240: acid phosphatase [K21302; EC 3.1.3.64]

## Compounds on the reference map, across all species
Acetyl-CoA; D-Glucose 6-phosphate; Glycerone phosphate; D-Glyceraldehyde 3-phosphate; myo-Inositol; D-Glucuronate; 3-Oxopropanoate; D-Tagaturonate; 1,2-Diacyl-sn-glycerol; 2,4,6/3,5-Pentahydroxycyclohexanone; Inositol 1-phosphate; 1-Phosphatidyl-D-myo-inositol; Phytic acid; 1D-myo-Inositol 1,4-bisphosphate; 1D-myo-Inositol 1,3,4-trisphosphate; D-myo-Inositol 1,4,5-trisphosphate; 1D-myo-Inositol 1,3,4,5-tetrakisphosphate; 1-Phosphatidyl-1D-myo-inositol 4-phosphate; 1D-myo-Inositol 1,3,4,5,6-pentakisphosphate; myo-Inositol 4-phosphate; D-Bornesitol; L-Bornesitol; 1D-myo-Inositol 3-phosphate; D-myo-Inositol 1,3-bisphosphate; D-myo-Inositol 3,4-bisphosphate; 3D-3,5/4-Trihydroxycyclohexane-1,2-dione; 1D-myo-Inositol 1,3,4,6-tetrakisphosphate; 1D-myo-Inositol 3,4,5,6-tetrakisphosphate; 1-Phosphatidyl-1D-myo-inositol 3-phosphate; D-myo-Inositol 1,2,4,5,6-pentakisphosphate; Inositol 1,2,3,5,6-pentakisphosphate; 1-Phosphatidyl-D-myo-inositol 4,5-bisphosphate; Phosphatidylinositol-3,4,5-trisphosphate; scyllo-Inositol; 2-Deoxy-5-keto-D-gluconic acid; 2-Deoxy-5-keto-D-gluconic acid 6-phosphate; 1-Diphosinositol pentakisphosphate; 5-PP-InsP5; 1-Phosphatidyl-1D-myo-inositol 3,4-bisphosphate; 1D-myo-Inositol 1,4,5,6-tetrakisphosphate; 1-Phosphatidyl-1D-myo-inositol 3,5-bisphosphate; 1-Phosphatidyl-1D-myo-inositol 5-phosphate; 5-Deoxy-D-glucuronate; CDP-1L-myo-inositol; Bis(1L-myo-inositol)-3,1'-phosphate 1-phosphate; 1D-chiro-Inositol; 1-Keto-D-chiro-inositol; 1D-myo-Inositol 1,5-bis(diphosphate) 2,3,4,6-tetrakisphosphate; 3-Dehydro-scyllo-inosose; 5-Dehydro-L-gluconate

## Related pathways
* Glycolysis / Gluconeogenesis; Citrate cycle (TCA cycle); Pentose and glucuronate interconversions; Glycerophospholipid metabolism
